Glutathione biosynthesis in Cetobacterium somerae ATCC BAA-474

Class: Sulfur metabolism. Proteins placed by automatic annotation (unreviewed entries).

Sub-pathway: glutathione from L-cysteine and L-glutamate
Step 1 of 2: glutamate--cysteine ligase (EC 6.3.2.2). Genes: HMPREF0202_01115 (U7VBV1)
  L-cysteine + L-glutamate + ATP = gamma-L-glutamyl-L-cysteine + ADP + phosphate + H(+) [RHEA:13285]
